Alpha-glycerophosphate cycle in Drosophila bipectinata

Class: Phospholipid metabolism. Proteins placed by automatic annotation (unreviewed entries).

Member: glycerol-3-phosphate dehydrogenase (NAD(+)) (EC 1.1.1.8). Genes: Gpdh (Q288F2)
  sn-glycerol 3-phosphate + NAD(+) = dihydroxyacetone phosphate + NADH + H(+) [RHEA:11092]
